flavin biosynthesis I (bacteria and plants)

Organism: Prunus persica
Source: PpersicaCyc enzyme list, placed on PMN pathways by enzyme name (computationally predicted pathway/genome database)

Identifier: RIBOSYN2-PWY
Synonyms: riboflavin, FMN and FAD biosynthesis; vitamin B2 biosynthesis
Pathway class: Flavin Biosynthesis
Evidence in the reference record: experimental

Summary (from the reference record of this pathway):
General background: Riboflavin (vitamin B2) is produced exclusively in microorganisms and plants and has to be taken up by humans through their diet. In addition, a large amount of riboflavin is manufactured biotechnically to satisfy the need for this vitamin in human and animal nutrition and as a food colorant [PMID 16010344]. Riboflavin is the precursor for the flavocoenzymes FMN and FAD which constitute essential cofactors in crucial life processes in all organisms such as electron transport, photosynthesis, fatty acid oxidation and vitamin metabolism [PMID 16183635]. About the pathway: The biosynthesis of riboflavin is fed by two branches and is built from one molecule of GTP and two molecules of ribulose 5-phosphate. The first committed step in the pathway is catalyzed by GTP cyclohydrolase II which is a bifunctional enzyme also expressing 3,4-dihydroxy-2-butanone 4-phosphate synthase activity. Therefore the enzyme catalyzes the first steps in both branches, i.e. the formation of the pyrimidine and of the carbohydrate from GTP and ribulose-5-phosphate, respectively [PMID 7642114] [PMID 10783978]. The deamination of the reaction product 2,5-diamino-6-ribosylamino-4(3H)-pyrimidinone 5'-phosphate to form 5-amino-6-ribosylamino-2,4(1H,3H)-pyrimidinedione 5'-phosphate is carried out by diaminohydroxyphosphoribosylaminopyrimidine deaminase which activity has been demonstrated in Arabidopsis thaliana [PMID 15208317]. The further metabolization to 5-amino-6-ribitylamino-2,4(1H,3H)-pyrimidinedione occurs by the consecutive action of a reductase and a phosphatase which both have not yet been identified in Arabidopsis. The condensation of that pyrimidine derivative with 3,4-dihydroxy-2-butanone-4-phosphate (from the ribulose 5-phosphate branch) to afford 6,7-dimethyl-8-ribityllumazine is carried out by 6,7-dimethyl-8-ribityllumazine (DMRL) synthase [PMID 10419541], an enzyme with a complex structure of 60 identical 16.5-kDa subunits [PMID 10595538]. The following dismutation of 6,7-dimethyl-8-ribityllumazine to form riboflavin is catalyzed by riboflavin synthase. The dismutation side-product 5-amino-6-ribitylamino-2,4(1H,3H)-pyrimidinedione is than recycled and fed back to the riboflavin biosynthetic route [PMID 15927885]. Beyond the scope of riboflavin biosynthesis the formation of the flavocoenzymes FMN and FAD is catalyzed by two phosphotransferases, i.e. riboflavin kinase and FMN adenylyltransferase, respectively. The former enzyme has been identified and characterized in Arabidopsis actually demonstrating the bifunctional nature of the enzyme as riboflavin synthase/FMN hydrolase [PMID 16183635].

Reactions in order:
1. 4 H2O + GTP => 3 H+ + 2 phosphate + 2,5-diamino-6-(5-phospho-D-ribosylamino)pyrimidin-4(3H)-one + formate (EC 3.5.4.25; GTP-CYCLOHYDRO-II-RXN)
   enzyme: GTP cyclohydrolase II, encoded by Prupe.6G193700, Prupe.6G085600, Prupe.8G065300
2. H+ + H2O + 2,5-diamino-6-(5-phospho-D-ribosylamino)pyrimidin-4(3H)-one => 5-amino-6-(5-phospho-D-ribosylamino)uracil + ammonium (EC 3.5.4.26; RIBOFLAVINSYNDEAM-RXN)
   enzyme: diaminohydroxyphosphoribosylaminopyrimidine deaminase, encoded by Prupe.2G112100, Prupe.5G146600
3. 5-amino-6-(5-phospho-D-ribosylamino)uracil + NADPH + H+ => 5-amino-6-(5-phospho-D-ribitylamino)uracil + NADP+ (EC 1.1.1.193; RIBOFLAVINSYNREDUC-RXN)
   enzyme: 5-amino-6-(5-phosphoribosylamino)uracil reductase, encoded by Prupe.6G362000
4. 5-amino-6-(5-phospho-D-ribitylamino)uracil + H2O => 5-amino-6-(D-ribitylamino)uracil + phosphate (EC 3.1.3.104; RIBOPHOSPHAT-RXN)
   enzyme: 5-amino-6-(5-phospho-D-ribitylamino)uracil phosphatase, encoded by Prupe.5G099800, Prupe.2G261400, Prupe.6G359400
5. D-ribulose 5-phosphate => H+ + formate + 1-deoxy-L-glycero-tetrulose 4-phosphate (EC 4.1.99.12; DIOHBUTANONEPSYN-RXN)
   enzyme: 3,4-dihydroxy-2-butanone-4-phosphate synthase, encoded by Prupe.6G193700
6. 5-amino-6-(D-ribitylamino)uracil + 1-deoxy-L-glycero-tetrulose 4-phosphate => H+ + 6,7-dimethyl-8-(1-D-ribityl)lumazine + phosphate + 2 H2O (EC 2.5.1.78; LUMAZINESYN-RXN)
   enzyme: 6,7-dimethyl-8-ribityllumazine synthase, encoded by Prupe.7G270800
   follows step 4
7. H+ + 2 6,7-dimethyl-8-(1-D-ribityl)lumazine => 5-amino-6-(D-ribitylamino)uracil + riboflavin (EC 2.5.1.9; RIBOFLAVIN-SYN-RXN)
   enzyme: riboflavin synthase, encoded by Prupe.3G137500
8. ATP + riboflavin => FMN + ADP + H+ (EC 2.7.1.26; RIBOFLAVINKIN-RXN)
   enzyme: riboflavin kinase, encoded by Prupe.6G138200, Prupe.3G121200, Prupe.8G053000
9. FMN + ATP + H+ <=> FAD + diphosphate (EC 2.7.7.2; FADSYN-RXN)
   enzyme: FMN adenylyltransferase, encoded by Prupe.1G349200, Prupe.7G128300

Genes (16): Prupe.6G193700, Prupe.6G085600, Prupe.8G065300, Prupe.2G112100, Prupe.5G146600, Prupe.6G362000, Prupe.5G099800, Prupe.2G261400, Prupe.6G359400, Prupe.7G270800, Prupe.3G137500, Prupe.6G138200, Prupe.3G121200, Prupe.8G053000, Prupe.1G349200, Prupe.7G128300
